Pentose phosphate pathway in Endozoicomonas elysicola DSM 22380
Subsystem of EMBL GEMs Endozoicomonas elysicola DSM 22380, a genome-scale metabolic model of Endozoicomonas elysicola DSM 22380. It holds 12 reactions and 14 genes.
The model file names no subsystems; reactions are grouped by the subsystem or pathway that their identifiers have in BiGG, VMH, KEGG or MetaCyc, so a group may be only a fragment of its pathway.

reaction | equation | compartment | EC | gene rule | PMID
Glucose 6-phosphate dehydrogenase | D-Glucose 6-phosphate + NADP+ ⇌ 6-phospho-D-glucono-1,5-lactone + H+ + NADPH | cytosol | 1.1.1.49 | - | -
6-phosphogluconolactonase | 6-phospho-D-glucono-1,5-lactone + H2O → 6-Phospho-D-gluconate + H+ | cytosol | 3.1.1.31 | WP_020581957.1 | -
6-phosphogluconate dehydratase | 6-Phospho-D-gluconate → 2-Dehydro-3-deoxy-D-gluconate 6-phosphate + H2O | cytosol | 4.2.1.12 | WP_020583445.1 or WP_020584880.1 | -
2-dehydro-3-deoxy-phosphogluconate aldolase | 2-Dehydro-3-deoxy-D-gluconate 6-phosphate → Glyceraldehyde 3-phosphate + Pyruvate | cytosol | 4.1.2.55 | WP_020581936.1 or WP_020584879.1 | -
Transaldolase | Glyceraldehyde 3-phosphate + Sedoheptulose 7-phosphate ⇌ D-Erythrose 4-phosphate + D-Fructose 6-phosphate | cytosol | 2.2.1.2 | WP_020581792.1 | -
Sedoheptulose 1,7-bisphosphate D-glyceraldehyde-3-phosphate-lyase | Sedoheptulose 1,7-bisphosphate ⇌ Dihydroxyacetone phosphate + D-Erythrose 4-phosphate | cytosol | 4.1.2.13 | WP_020581448.1 or WP_020581989.1 or WP_026258100.1 | -
Transketolase | D-Erythrose 4-phosphate + D-Xylulose 5-phosphate ⇌ D-Fructose 6-phosphate + Glyceraldehyde 3-phosphate | cytosol | 2.2.1.1 | WP_020584652.1 | -
Transketolase | Alpha-D-Ribose 5-phosphate + D-Xylulose 5-phosphate ⇌ Glyceraldehyde 3-phosphate + Sedoheptulose 7-phosphate | cytosol | 2.2.1.1 | WP_020584652.1 | -
Phosphofructokinase (s7p) | ATP + Sedoheptulose 7-phosphate → ADP + H+ + Sedoheptulose 1,7-bisphosphate | cytosol | 2.7.1.11 | WP_020580950.1 | -
Glucose 6 phosphate isomerase | D-Glucose 6-phosphate ⇌ Beta D glucose 6 phosphate | cytosol | 5.3.1.9 | WP_020581816.1 | -
Ribose-5-phosphate isomerase | Alpha-D-Ribose 5-phosphate ⇌ D-Ribulose 5-phosphate | cytosol | 5.3.1.6 | WP_020580964.1 | -
Ribulose 5-phosphate 3-epimerase | D-Ribulose 5-phosphate ⇌ D-Xylulose 5-phosphate | cytosol | 5.1.3.1 | WP_020581464.1 | -